A KEGG organism pathway
Organism: Desulfovibrio fairfieldensis (Prokaryotes > Bacteria > Thermodesulfobacteriota > Desulfovibrio)
Projected from a reference pathway through KEGG orthologs, so not all of it need apply to this organism.

## Reaction sequence 1 (genes listed for only part of it)
Step 1: Glycine => L-Serine. 5,10-Methylenetetrahydrofolate + Glycine + H2O <=> Tetrahydrofolate + L-Serine (R00945, EC 2.1.2.1). Catalysed by glycine hydroxymethyltransferase: glyA (AXF13_03850).
Step 2: L-Serine => Hydroxypyruvate. L-Serine + Glyoxylate <=> Hydroxypyruvate + Glycine (R00588, EC 2.6.1.45). Catalysed by alanine-glyoxylate transaminase / serine-glyoxylate transaminase / serine-pyruvate transaminase: AXF13_09090.
Step 3: Hydroxypyruvate => D-Glycerate. D-Glycerate + NAD+ <=> Hydroxypyruvate + NADH + H+ (R01388, EC 1.1.1.29). Catalysed by glycerate dehydrogenase: AXF13_02735.
Step 4: D-Glycerate => 2-Phospho-D-glycerate. D-Glycerate + ATP <=> 2-Phospho-D-glycerate + ADP (R08572, EC 2.7.1.165). Catalysed by glycerate 2-kinase: AXF13_04525, AXF13_11545.
Step 5: 2-Phospho-D-glycerate <=> Phosphoenolpyruvate. 2-Phospho-D-glycerate <=> Phosphoenolpyruvate + H2O (R00658, EC 4.2.1.11). Catalysed by enolase 1/2/3: eno (AXF13_15030), AXF13_15545, AXF13_11540.
Step 6: Phosphoenolpyruvate => Oxaloacetate. Reaction R00345. No gene is listed for this step.
Step 7: Oxaloacetate => (S)-Malate. Reaction R00342. No gene is listed for this step.
Step 8: (S)-Malate => L-Malyl-CoA. Reaction R01256. No gene is listed for this step.
Step 9: L-Malyl-CoA => Glyoxylate. Reaction R00473. No gene is listed for this step.
Step 10: Glyoxylate => Glycine. Reaction R00588 (AXF13_09090), as in step 2 of reaction sequence 1.

## Reaction sequence 2 (genes listed for only part of it)
Step 1: Formaldehyde => Glycerone. Reaction R01440. No gene is listed for this step.
Step 2: Glycerone => Glycerone phosphate. Reaction R01011. No gene is listed for this step.
Step 3: Glycerone phosphate <=> D-Fructose 1,6-bisphosphate. D-Fructose 1,6-bisphosphate <=> Glycerone phosphate + D-Glyceraldehyde 3-phosphate (R01068, EC 4.1.2.13). Catalysed by fructose-bisphosphate aldolase, class II: AXF13_14410; fructose-bisphosphate aldolase / 2-amino-3,7-dideoxy-D-threo-hept-6-ulosonate synthase: AXF13_12000.
Step 4: D-Fructose 1,6-bisphosphate => D-Fructose 6-phosphate. D-Fructose 1,6-bisphosphate + H2O <=> D-Fructose 6-phosphate + Orthophosphate (R00762, EC 3.1.3.11). Catalysed by fructose-1,6-bisphosphatase II: AXF13_01800; fructose-1,6-bisphosphatase I: AXF13_06310.

## Further reactions
CO2 => Formylmethanofuran. Formylmethanofuran + 2 Oxidized ferredoxin + H2O <=> Methanofuran + 2 Reduced ferredoxin + CO2 + 2 H+ (R03015, EC 1.2.7.12). Catalysed by formylmethanofuran dehydrogenase subunit E: AXF13_04520.
Coenzyme M 7-mercaptoheptanoylthreonine-phosphate heterodisulfide => Coenzyme B + Coenzyme M. Coenzyme B + Coenzyme M + 2 Oxidized ferredoxin <=> Coenzyme M 7-mercaptoheptanoylthreonine-phosphate heterodisulfide + 2 Reduced ferredoxin + 2 H+ (R11931, EC 1.8.7.3). Catalysed by heterodisulfide reductase subunit A2: AXF13_12665; heterodisulfide reductase subunit B2: AXF13_12660; heterodisulfide reductase subunit C2: AXF13_12655.
Coenzyme M 7-mercaptoheptanoylthreonine-phosphate heterodisulfide => Coenzyme B + Coenzyme M. Coenzyme B + Coenzyme M + 2 Coenzyme F420 + 2 Reduced ferredoxin + 2 H+ <=> Coenzyme M 7-mercaptoheptanoylthreonine-phosphate heterodisulfide + 2 Reduced coenzyme F420 + 2 Oxidized ferredoxin (R11928, EC 1.8.98.4). Catalysed by heterodisulfide reductase subunit A2: AXF13_12665; heterodisulfide reductase subunit B2: AXF13_12660; heterodisulfide reductase subunit C2: AXF13_12655.
Coenzyme M 7-mercaptoheptanoylthreonine-phosphate heterodisulfide => Coenzyme B + Coenzyme M. Coenzyme B + Coenzyme M + 2 Reduced ferredoxin + 2 H+ <=> Coenzyme M 7-mercaptoheptanoylthreonine-phosphate heterodisulfide + 2 Oxidized ferredoxin + 2 Hydrogen (R11943, EC 1.8.98.5). Catalysed by heterodisulfide reductase subunit A2: AXF13_12665; heterodisulfide reductase subunit B2: AXF13_12660; heterodisulfide reductase subunit C2: AXF13_12655.
Coenzyme M 7-mercaptoheptanoylthreonine-phosphate heterodisulfide => Coenzyme B + Coenzyme M. Coenzyme B + Coenzyme M + 2 Reduced ferredoxin + 2 CO2 + 2 H+ <=> Coenzyme M 7-mercaptoheptanoylthreonine-phosphate heterodisulfide + 2 Oxidized ferredoxin + 2 Formate (R11944, EC 1.8.98.6). Catalysed by heterodisulfide reductase subunit A2: AXF13_12665; heterodisulfide reductase subunit B2: AXF13_12660; heterodisulfide reductase subunit C2: AXF13_12655.
Acetate <=> Acetyl phosphate. ATP + Acetate <=> ADP + Acetyl phosphate (R00315, EC 2.7.2.1). Catalysed by acetate kinase: AXF13_15605.
Acetyl phosphate <=> Acetyl-CoA. Acetyl-CoA + Orthophosphate <=> CoA + Acetyl phosphate (R00230, EC 2.3.1.8). Catalysed by phosphate acetyltransferase: AXF13_15610.
Acetate <=> Acetyl-CoA. ATP + Acetate + CoA <=> AMP + Diphosphate + Acetyl-CoA (R00235, EC 6.2.1.1). Catalysed by acetyl-CoA synthetase: AXF13_10380.
D-Fructose 6-phosphate => D-Fructose 1,6-bisphosphate. ATP + D-Fructose 6-phosphate <=> ADP + D-Fructose 1,6-bisphosphate (R00756, EC 2.7.1.11). Catalysed by 6-phosphofructokinase 1: AXF13_06240.
CO2 <=> CO. CO + H2O + 2 Oxidized ferredoxin <=> CO2 + 2 Reduced ferredoxin + 2 H+ (R07157, EC 1.2.7.4). Catalysed by anaerobic carbon-monoxide dehydrogenase iron sulfur subunit: AXF13_11625.
L-Serine => 5,10-Methylenetetrahydromethanopterin. L-Serine + 5,6,7,8-Tetrahydromethanopterin <=> 5,10-Methylenetetrahydromethanopterin + Glycine + H2O (R09099, EC 2.1.2.1). Catalysed by glycine hydroxymethyltransferase: glyA.
2-Phospho-D-glycerate <=> 3-Phospho-D-glycerate (R01518, EC 5.4.2.12). Catalysed by 2,3-bisphosphoglycerate-independent phosphoglycerate mutase: AXF13_02235.
Formate => CO2. Formate + NAD+ <=> H+ + CO2 + NADH (R00519, EC 1.17.1.9). Catalysed by formate dehydrogenase major subunit: AXF13_07030, AXF13_07035, AXF13_02660, AXF13_02665; formate dehydrogenase iron-sulfur subunit: AXF13_02670, AXF13_07040, AXF13_00245, AXF13_01005.
Formylmethanofuran => Formate. Formylmethanofuran + H2O <=> Formate + Methanofuran (R08060, EC 1.2.7.12). Catalysed by formylmethanofuran dehydrogenase subunit E: AXF13_04520.
Pyruvate => Phosphoenolpyruvate. ATP + Pyruvate + H2O <=> AMP + Phosphoenolpyruvate + Orthophosphate (R00199, EC 2.7.9.2). Catalysed by pyruvate, water dikinase: AXF13_05175, AXF13_05160, AXF13_02595, AXF13_06500.

The pathway described above: Methane metabolism - Desulfovibrio fairfieldensis
KEGG pathway dfi00680
Class: Metabolism > Energy metabolism

Methane is metabolized principally by methanotrophs and methanogens in the global carbon cycle. Methanotrophs consume methane as the only source of carbon, while methanogens produce methane as a metabolic byproduct. Methylotrophs, which are microorganisms that can obtain energy for growth by oxidizing one-carbon compounds, such as methanol and methane, are situated between methanotrophs and methanogens. Methanogens can obtain energy for growth by converting a limited number of substrates to methane under anaerobic conditions. Three types of methanogenic pathways are known: CO2 to methane, methanol to methane, and acetate to methane. Methanogens use 2-mercaptoethanesulfonate (CoM; coenzyme M) as the terminal methyl carrier in methanogenesis and have four enzymes for CoM biosynthesis. Coenzyme B-Coenzyme M heterodisulfide reductase (Hdr), requiring for the final reaction steps of methanogenic pathway, is divided into two types: cytoplasmic HdrABC in most methanogens and membrane-bound HdrED in Methanosarcina species. In methanotrophs and methyltrophs methane is oxidized to form formaldehyde, which is at the diverging point for further oxidation to CO2 for energy source and assimilation for biosynthesis. There are three pathways that convert formaldehyde to C2 or C3 compounds: serine pathway, ribulose monophosphate pathway, and xylulose monophosphate pathway. The first two pathways are found in prokaryotes and the third is found in yeast. As a special case of methylotrophs, various amines can be used as carbon sources in trimethylamine metabolism.
